Regulon: Cagra.2350s0096 targets
Species: Capsella grandiflora
Database: PlantRegMap
Method: promoter scan with the factor's binding motif, no further support

Genes with the motif in their promoter (191):
Cagra.0004s0009, Cagra.0004s0027, Cagra.0007s0078, Cagra.0007s0079, Cagra.0026s0055, Cagra.0043s0016, Cagra.0069s0003, Cagra.0076s0003, Cagra.0114s0024, Cagra.0133s0118, Cagra.0133s0119, Cagra.0149s0009, Cagra.0210s0001, Cagra.0228s0061, Cagra.0228s0062, Cagra.0263s0009, Cagra.0263s0010, Cagra.0301s0022, Cagra.0301s0023, Cagra.0301s0026, Cagra.0316s0008, Cagra.0338s0025, Cagra.0342s0007, Cagra.0342s0037, Cagra.0342s0038,
Cagra.0434s0070, Cagra.0447s0005, Cagra.0448s0006, Cagra.0448s0049, Cagra.0456s0008, Cagra.0495s0021, Cagra.0495s0036, Cagra.0534s0017, Cagra.0542s0003, Cagra.0542s0031, Cagra.0551s0034, Cagra.0567s0017, Cagra.0568s0004, Cagra.0568s0063, Cagra.0605s0088, Cagra.0605s0101, Cagra.0608s0011, Cagra.0628s0005, Cagra.0647s0003, Cagra.0684s0028, Cagra.0684s0029, Cagra.0686s0058, Cagra.0698s0019, Cagra.0716s0025, Cagra.0716s0026,
Cagra.0757s0003, Cagra.0799s0054, Cagra.0799s0055, Cagra.0824s0130, Cagra.0876s0021, Cagra.0878s0009, Cagra.0888s0033, Cagra.0926s0045, Cagra.0926s0059, Cagra.0952s0010, Cagra.0959s0005, Cagra.0993s0108, Cagra.1013s0003, Cagra.1013s0063, Cagra.10420s0001, Cagra.10427s0011, Cagra.10869s0003, Cagra.10869s0004, Cagra.1103s0010, Cagra.1111s0033, Cagra.1136s0012, Cagra.1136s0013, Cagra.11546s0010, Cagra.1157s0011, Cagra.11960s0001,
Cagra.12076s0015, Cagra.13316s0005, Cagra.1361s0045, Cagra.1365s0011, Cagra.13768s0013, Cagra.1378s0004, Cagra.1383s0030, Cagra.1433s0008, Cagra.15036s0044, Cagra.1511s0003, Cagra.15243s0005, Cagra.1561s0050, Cagra.1562s0029, Cagra.1562s0038, Cagra.1582s0026, Cagra.16209s0003, Cagra.1626s0012, Cagra.1626s0013, Cagra.1626s0032, Cagra.1626s0037, Cagra.1637s0009, Cagra.1642s0065, Cagra.1670s0015, Cagra.1671s0165, Cagra.1777s0008,
Cagra.1914s0008, Cagra.1945s0005, Cagra.1961s0093, Cagra.2007s0063, Cagra.20099s0001, Cagra.2098s0003, Cagra.2098s0004, Cagra.21437s0002, Cagra.2192s0012, Cagra.22079s0002, Cagra.2236s0044, Cagra.2238s0025, Cagra.2238s0026, Cagra.2238s0050, Cagra.2238s0051, Cagra.2248s0007, Cagra.2281s0020, Cagra.2324s0001, Cagra.2342s0004, Cagra.2350s0092, Cagra.2356s0003, Cagra.2381s0006, Cagra.23892s0001, Cagra.23916s0005, Cagra.24542s0001,
Cagra.25155s0001, Cagra.2515s0014, Cagra.2622s0042, Cagra.2771s0011, Cagra.2799s0003, Cagra.28035s0001, Cagra.28338s0001, Cagra.2961s0026, Cagra.3427s0001, Cagra.3467s0043, Cagra.3474s0023, Cagra.3501s0048, Cagra.3501s0137, Cagra.3517s0015, Cagra.3696s0008, Cagra.3696s0009, Cagra.3706s0031, Cagra.3793s0008, Cagra.3841s0004, Cagra.3954s0003, Cagra.3960s0004, Cagra.3976s0001, Cagra.4082s0022, Cagra.4091s0034, Cagra.4093s0030,
Cagra.4093s0032, Cagra.4153s0008, Cagra.4153s0016, Cagra.4243s0018, Cagra.4273s0004, Cagra.4348s0008, Cagra.4395s0027, Cagra.4395s0028, Cagra.4395s0195, Cagra.4909s0017, Cagra.4909s0026, Cagra.5392s0006, Cagra.5414s0013, Cagra.5414s0048, Cagra.5416s0002, Cagra.5447s0008, Cagra.5494s0012, Cagra.5627s0002, Cagra.5647s0009, Cagra.6133s0033, Cagra.6664s0004, Cagra.6777s0005, Cagra.6942s0032, Cagra.6942s0038, Cagra.7053s0008,
Cagra.7167s0014, Cagra.7286s0002, Cagra.7526s0013, Cagra.7793s0001, Cagra.8005s0006, Cagra.8164s0002, Cagra.8248s0005, Cagra.8404s0003, Cagra.8694s0003, Cagra.8966s0002, Cagra.9070s0002, Cagra.9536s0022, Cagra.9566s0007, Cagra.9709s0001, Cagra.9730s0002, Cagra.9757s0004
